Organism: Triticum turgidum
Source: MapMan bin assignment (PLAZA 5.0)

Genes assigned to this bin (2):
- TRITD2Bv1G061330
- TRITD2Av1G048350

MapMan bin: Chromatin organisation > post-translational histone modification > histone acetylation > NuA4 histone acetyltransferase complex > Piccolo module > acetyltransferase component HAM
Identifier: 12.3.1.1.1.3
Parent bin: Chromatin organisation > post-translational histone modification > histone acetylation > NuA4 histone acetyltransferase complex > Piccolo module
